Pathway: Folate biosynthesis - Halapricum desulfuricans
KEGG pathway hds00790
Organism: Halapricum desulfuricans (Prokaryotes > Archaea > Methanobacteriota > Halapricum)
Genes are placed on KEGG's reference pathway by orthology. The organism may not use every step.
Class: Metabolism > Metabolism of cofactors and vitamins

Molybdenum cofactor biosynthesis, GTP => molybdenum cofactor (module M00880, complete in this genome)
1) GTP => (8S)-3',8-Cyclo-7,8-dihydroguanosine 5'-triphosphate. GTP + S-Adenosyl-L-methionine + Reduced acceptor <=> (8S)-3',8-Cyclo-7,8-dihydroguanosine 5'-triphosphate + 5'-Deoxyadenosine + L-Methionine + Acceptor (R09394, EC 4.1.99.22). Catalysed by GTP 3',8-cyclase: moaA (HSR122_2543).
2) (8S)-3',8-Cyclo-7,8-dihydroguanosine 5'-triphosphate => Precursor Z. (8S)-3',8-Cyclo-7,8-dihydroguanosine 5'-triphosphate + H2O <=> Precursor Z + Diphosphate (R11372, EC 4.6.1.17). Catalysed by cyclic pyranopterin monophosphate synthase: moaC (HSR122_2337).
3) Precursor Z => Molybdopterin. Precursor Z + 2 Thiocarboxy-[sulfur-carrier protein] <=> Molybdopterin + 2 Sulfur-carrier protein (R09395, EC 2.8.1.12). Catalysed by molybdopterin synthase catalytic subunit: moaE (HSR122_2538).
4) Molybdopterin => Adenylated molybdopterin. ATP + Molybdopterin <=> Diphosphate + Adenylated molybdopterin (R09726, EC 2.7.7.75). Catalysed by molybdopterin adenylyltransferase: moaB (HSR122_3067).
5) Adenylated molybdopterin => Molybdoenzyme molybdenum cofactor. Adenylated molybdopterin + Molybdate <=> Molybdoenzyme molybdenum cofactor + AMP + H2O (R09735, EC 2.10.1.1). Catalysed by molybdopterin molybdotransferase: moeA (HSR122_1546), moeA2 (HSR122_1547).

PreQ1 biosynthesis, GTP => 7-Aminomethyl-7-deazaguanine (module M00988, partly present)
1) GTP => Formamidopyrimidine nucleoside triphosphate. GTP + H2O <=> Formamidopyrimidine nucleoside triphosphate (R00428, EC 3.5.4.16). Catalysed by GTP cyclohydrolase IA: folE (HSR122_2225).
2) Formamidopyrimidine nucleoside triphosphate => 2,5-Diaminopyrimidine nucleoside triphosphate. Formamidopyrimidine nucleoside triphosphate + H2O <=> 2,5-Diaminopyrimidine nucleoside triphosphate + Formate (R05046, EC 3.5.4.16). Catalysed by GTP cyclohydrolase IA: folE.
3) 2,5-Diaminopyrimidine nucleoside triphosphate <=> 2,5-Diamino-6-(5'-triphosphoryl-3',4'-trihydroxy-2'-oxopentyl)-amino-4-oxopyrimidine (R05048, EC 3.5.4.16). Catalysed by GTP cyclohydrolase IA: folE.
4) 2,5-Diamino-6-(5'-triphosphoryl-3',4'-trihydroxy-2'-oxopentyl)-amino-4-oxopyrimidine => 7,8-Dihydroneopterin 3'-triphosphate. 7,8-Dihydroneopterin 3'-triphosphate + H2O <=> 2,5-Diamino-6-(5'-triphosphoryl-3',4'-trihydroxy-2'-oxopentyl)-amino-4-oxopyrimidine (R04639, EC 3.5.4.16). Catalysed by GTP cyclohydrolase IA: folE.
5) 7,8-Dihydroneopterin 3'-triphosphate => 6-Carboxy-5,6,7,8-tetrahydropterin. 7,8-Dihydroneopterin 3'-triphosphate + H2O <=> 6-Carboxy-5,6,7,8-tetrahydropterin + Acetaldehyde + Triphosphate (R09959, EC 4.1.2.50). Catalysed by 6-pyruvoyltetrahydropterin/6-carboxytetrahydropterin synthase: queD (HSR122_0412), queD2 (HSR122_2227).
6) 6-Carboxy-5,6,7,8-tetrahydropterin => 7-Carboxy-7-carbaguanine. 6-Carboxy-5,6,7,8-tetrahydropterin <=> 7-Carboxy-7-carbaguanine + Ammonia (R10002, EC 4.3.99.3). Catalysed by 7-carboxy-7-deazaguanine synthase: nrdG (HSR122_2226).
7) 7-Carboxy-7-carbaguanine => 7-Cyano-7-carbaguanine. 2 ATP + Ammonia + 7-Carboxy-7-carbaguanine <=> 2 AMP + 2 Diphosphate + 7-Cyano-7-carbaguanine (R09978, EC 6.3.4.20). Catalysed by 7-cyano-7-deazaguanine synthase: queC (HSR122_2224).
8) 7-Cyano-7-carbaguanine => 7-Aminomethyl-7-carbaguanine. Reaction R07605. No gene is listed for this step.

Further reactions
- 7,8-Dihydroneopterin => 6-(Hydroxymethyl)-7,8-dihydropterin. 7,8-Dihydroneopterin <=> Glycolaldehyde + 6-(Hydroxymethyl)-7,8-dihydropterin (R03504, EC 4.1.2.25). Catalysed by dihydroneopterin aldolase: HSR122_1889.
- 6-(Hydroxymethyl)-7,8-dihydropterin => 6-Hydroxymethyl-7,8-dihydropterin diphosphate. ATP + 6-(Hydroxymethyl)-7,8-dihydropterin <=> AMP + 6-Hydroxymethyl-7,8-dihydropterin diphosphate (R03503, EC 2.7.6.3). Catalysed by 2-amino-4-hydroxy-6-hydroxymethyldihydropteridine diphosphokinase: HSR122_1418.
- 6-(Hydroxymethyl)-7,8-dihydropterin => Dihydropteroate. 6-(Hydroxymethyl)-7,8-dihydropterin + 4-Aminobenzoate <=> Dihydropteroate + H2O (R03066, EC 2.5.1.15). Catalysed by dihydropteroate synthase: folC (HSR122_1417); dihydrofolate synthase / dihydropteroate synthase: folC2 (HSR122_2888).
- 6-Hydroxymethyl-7,8-dihydropterin diphosphate => Dihydropteroate. 6-Hydroxymethyl-7,8-dihydropterin diphosphate + 4-Aminobenzoate <=> Diphosphate + Dihydropteroate (R03067, EC 2.5.1.15). Catalysed by dihydropteroate synthase: folC; dihydrofolate synthase / dihydropteroate synthase: folC2.
- Dihydropteroate => Dihydrofolate. ATP + Dihydropteroate + L-Glutamate <=> ADP + Orthophosphate + Dihydrofolate (R02237, EC 6.3.2.12). Catalysed by dihydrofolate synthase / dihydropteroate synthase: folC2.
- 7,8-Dihydroneopterin 3'-triphosphate => 6-Pyruvoyltetrahydropterin. 7,8-Dihydroneopterin 3'-triphosphate <=> 6-Pyruvoyltetrahydropterin + Triphosphate (R04286, EC 4.2.3.12). Catalysed by 6-pyruvoyltetrahydropterin/6-carboxytetrahydropterin synthase: queD, queD2.
- GTP => 7,8-Dihydroneopterin 2',3'-cyclic phosphate. GTP + H2O <=> 7,8-Dihydroneopterin 2',3'-cyclic phosphate + Formate + Diphosphate (R10348, EC 3.5.4.39). Catalysed by GTP cyclohydrolase IV: mptA (HSR122_1579).
- 4-(beta-D-Ribofuranosyl)aniline 5'-phosphate + 6-Hydroxymethyl-7,8-dihydropterin diphosphate => N-[(7,8-Dihydropterin-6-yl)methyl]-4-(beta-D-ribofuranosyl)aniline 5'-phosphate. 6-Hydroxymethyl-7,8-dihydropterin diphosphate + 4-(beta-D-Ribofuranosyl)aniline 5'-phosphate <=> N-[(7,8-Dihydropterin-6-yl)methyl]-4-(beta-D-ribofuranosyl)aniline 5'-phosphate + Diphosphate (R10339, EC 2.5.1.105). Catalysed by 7,8-dihydropterin-6-yl-methyl-4-(beta-D-ribofuranosyl)aminobenzene 5'-phosphate synthase: HSR122_1338.
- 4a-Hydroxytetrahydrobiopterin => Dihydrobiopterin. 4a-Hydroxytetrahydrobiopterin <=> Dihydrobiopterin + H2O (R04734, EC 4.2.1.96). Catalysed by 4a-hydroxytetrahydrobiopterin dehydratase: phhB (HSR122_2065).
- Molybdoenzyme molybdenum cofactor => Guanylyl molybdenum cofactor. Molybdoenzyme molybdenum cofactor + GTP <=> Guanylyl molybdenum cofactor + Diphosphate (R11581, EC 2.7.7.77). Catalysed by molybdenum cofactor guanylyltransferase: mobA (HSR122_0907).
- 5-Phospho-alpha-D-ribose 1-diphosphate + 4-Hydroxybenzoate => 4-(beta-D-Ribofuranosyl)phenol 5'-phosphate. 5-Phospho-alpha-D-ribose 1-diphosphate + 4-Hydroxybenzoate <=> 4-(beta-D-Ribofuranosyl)phenol 5'-phosphate + CO2 + Diphosphate (R11102, EC 2.4.2.54). Catalysed by beta-ribofuranosylaminobenzene 5'-phosphate synthase: HSR122_2326.

Modules complete in this genome
- Molybdenum cofactor biosynthesis, GTP => molybdenum cofactor (M00880)
